MapMan bin: External stimuli response > symbiont > symbiosis signalling pathway > CCaMK-IPD3 kinase complex
Species: Eucalyptus grandis
Database: MapMan bin assignment (PLAZA 5.0)
Identifier: 26.10.1.5
Parent bin: External stimuli response > symbiont > symbiosis signalling pathway
Child terms with annotated genes: External stimuli response > symbiont > symbiosis signalling pathway > CCaMK-IPD3 kinase complex > component CCaMK (1); External stimuli response > symbiont > symbiosis signalling pathway > CCaMK-IPD3 kinase complex > component IPD3/CYCLOPS (1)

External stimuli response > symbiont > symbiosis signalling pathway > CCaMK-IPD3 kinase complex > component CCaMK (1):
LOC104454049

External stimuli response > symbiont > symbiosis signalling pathway > CCaMK-IPD3 kinase complex > component IPD3/CYCLOPS (1):
LOC104442346
